Organism: Olea europaea
Source: MapMan bin assignment (PLAZA 5.0)

Genes assigned to this bin (2):
- Oeu029292.1
- Oeu051671.4

MapMan bin: Cell cycle organisation > cytokinesis > endoplasmic reticulum (ER) reorganisation > ER body formation factor (NAIP)
Identifier: 13.4.5.4
Parent bin: Cell cycle organisation > cytokinesis > endoplasmic reticulum (ER) reorganisation
